Organism: Wielerella bovis 08LB461, genome GCF_022354425.1 (Betaproteobacteria); 18 of 23 orthologous groups of one pathway present.

- AroGA, 3-deoxy-D-arabino-heptulosonate 7-phosphate (DAHP) synthase (COG2876; EC 2.5.1.54): MIS33_RS04015 (WP_249447393.1, 290 aa)
- AroG1, 3-deoxy-D-arabino-heptulosonate 7-phosphate (DAHP) synthase (COG0722; EC 2.5.1.54): MIS33_RS01245 (WP_249451554.1, 347 aa)
- AroB, 3-dehydroquinate synthetase (COG0337; EC 4.2.3.4): MIS33_RS04605 (WP_249446507.1, 360 aa)
- AroQ, 3-dehydroquinate dehydratase (COG0757; EC 4.2.1.10): MIS33_RS01085 (WP_249451550.1, 147 aa)
- AroE, Shikimate 5-dehydrogenase (COG0169; EC 1.1.1.25): MIS33_RS04720 (WP_249446491.1, 272 aa)
- AroK, Shikimate kinase (COG0703; EC 2.7.1.71): MIS33_RS04600 (WP_249443538.1, 170 aa)
- AroA, 5-enolpyruvylshikimate-3-phosphate synthase (COG0128; EC 2.5.1.19): MIS33_RS11205 (WP_249446885.1, 431 aa)
- AroC, Chorismate synthase (COG0082; EC 4.2.3.5): MIS33_RS07280 (WP_249447588.1, 366 aa)
- PheA, Chorismate mutase (COG1605; EC 5.4.99.5): MIS33_RS04235 (WP_249444791.1, 358 aa)
- PheA2, Prephenate dehydratase (COG0077; EC 4.2.1.51): MIS33_RS04235 (WP_249444791.1, 358 aa)
- TyrA, Prephenate dehydrogenase (COG0287; EC 1.3.1.12): MIS33_RS10605 (WP_249446817.1, 289 aa)
- TrpE, Anthranilate/para-aminobenzoate synthases component I (COG0147): MIS33_RS10715 (WP_249451505.1, 587 aa), MIS33_RS11110 (WP_249446870.1, 491 aa)
- PabA, Anthranilate/para-aminobenzoate synthase component II (glutamine amidotransferase) (COG0512): MIS33_RS06520 (WP_249441856.1, 195 aa)
- TrpD, Anthranilate phosphoribosyltransferase glycosyltransferase domain (COG0547; EC 2.4.2.18): MIS33_RS05800 (WP_249446266.1, 342 aa)
- TrpF, Phosphoribosylanthranilate isomerase (COG0135; EC 5.3.1.24): MIS33_RS05405 (WP_249446378.1, 205 aa)
- TrpC, Indole-3-glycerol phosphate synthase (COG0134; EC 4.1.1.48): MIS33_RS04795 (WP_249446479.1, 260 aa)
- TrpA, Tryptophan synthase alpha chain (COG0159; EC 4.2.1.20): MIS33_RS09935 (WP_249442367.1, 260 aa)
- TrpB, Tryptophan synthase beta chain (COG0133; EC 4.2.1.20): MIS33_RS04305 (WP_249446541.1, 402 aa)
Not found in this genome: AroG2 (COG3200), AroD (COG0710), AroK2 (COG1685), AroH (COG4401), TrpB2 (COG1350)

Pathway or system: Aromatic amino acid biosynthesis.
